# Vesicle trafficking > post-Golgi trafficking > vesicle tethering > RAB-GTPase activities > D-class RAB GTPase

Organism: Setaria viridis
Source: MapMan bin assignment (PLAZA 5.0)

Genes assigned to this bin (4):
- LOC117834255 (GTP-binding protein YPTM2)
- LOC117864218 (GTP-binding protein YPTM2)
- LOC117863360 (GTP-binding protein YPTM1)
- LOC117856711 (ras-related protein RIC1)

Identifier: 22.3.4.1.4
Parent bin: Vesicle trafficking > post-Golgi trafficking > vesicle tethering > RAB-GTPase activities
